L-arginine biosynthesis in Corallococcus interemptor

Class: Amino-acid biosynthesis. Proteins placed by automatic annotation (unreviewed entries).

Sub-pathway: N(2)-acetyl-L-ornithine from L-glutamate
Step 2 of 4: acetylglutamate kinase (EC 2.7.2.8). Genes: argB (D7X96_21475, A0A3A8QCP8)
  N-acetyl-L-glutamate + ATP = N-acetyl-L-glutamyl 5-phosphate + ADP [RHEA:14629]
Step 3 of 4: N-acetyl-gamma-glutamyl-phosphate reductase (EC 1.2.1.38). Genes: argC (D7X96_19725, A0A3A8QI01), argC (D7X96_21450, A0A3A8QTR1)
  N-acetyl-L-glutamate 5-semialdehyde + phosphate + NADP(+) = N-acetyl-L-glutamyl 5-phosphate + NADPH + H(+) [RHEA:21588]
Step 4 of 4: acetylornithine transaminase (EC 2.6.1.11). Genes: argD (D7X96_18580, A0A3A8QGN1)
  N(2)-acetyl-L-ornithine + 2-oxoglutarate = N-acetyl-L-glutamate 5-semialdehyde + L-glutamate [RHEA:18049]

Sub-pathway: carbamoyl phosphate from bicarbonate
Step 1 of 1: carbamoyl-phosphate synthase (glutamine-hydrolyzing) (EC 6.3.5.5). Genes: carA (D7X96_09095, A0A3A8QR54)
  hydrogencarbonate + L-glutamine + 2 ATP + H2O = carbamoyl phosphate + L-glutamate + 2 ADP + phosphate + 2 H(+) [RHEA:18633]
  L-glutamine + H2O = L-glutamate + NH4(+) [RHEA:15889]
Step 1 of 1: carbamoyl-phosphate synthase (glutamine-hydrolyzing) (EC 6.3.5.5); carbamoyl-phosphate synthase (ammonia) (EC 6.3.4.16). Genes: carB (D7X96_34630, A0A3A8Q9D3)
  hydrogencarbonate + L-glutamine + 2 ATP + H2O = carbamoyl phosphate + L-glutamate + 2 ADP + phosphate + 2 H(+) [RHEA:18633]
  hydrogencarbonate + NH4(+) + 2 ATP = carbamoyl phosphate + 2 ADP + phosphate + 2 H(+) [RHEA:18029]

Sub-pathway: L-arginine from L-ornithine and carbamoyl phosphate
Step 3 of 3: argininosuccinate lyase (EC 4.3.2.1). Genes: argH (D7X96_21465, A0A3A8QD02)
  2-(N(omega)-L-arginino)succinate = fumarate + L-arginine [RHEA:24020]

Not placed at a step:
Member: N-succinylornithine carbamoyltransferase (EC 2.1.3.11). Genes: argF' (D7X96_21480, A0A3A8QHW8)
  N(2)-succinyl-L-ornithine + carbamoyl phosphate = N(2)-succinyl-L-citrulline + phosphate + H(+) [RHEA:25884]
Other members. Genes: argG (D7X96_21460, A0A3A8QD09), argR (D7X96_21485, A0A3A8QFR3)
